Entner-Doudoroff pathway in Brucella rhizosphaerae

Class: Carbohydrate metabolism. Proteins placed by automatic annotation (unreviewed entries).

Member: phosphogluconate dehydratase (EC 4.2.1.12). Genes: edd (CEV32_3609, A0A256FTN7)
  6-phospho-D-gluconate = 2-dehydro-3-deoxy-6-phospho-D-gluconate + H2O [RHEA:17277]
